microRNA family: miR-187-3p (seed CGUGUCU)
Species: Mus musculus
Database: TargetScanHuman 8.0
Description: Members: mmu-miR-187-3p UCGUGUCUUGUGUUGCAGCCGG
Method: default predictions from seed matches in 3' UTRs; a lower score predicts stronger repression; sites lie in this species' sequence aligned to the human 3' UTR, and genes are matched by the human symbol

Cumulative weighted context++ score -0.4 or lower (6):
Fgf9, Hipk3, Lrfn1, Med20, Prkar2a, Utp11

Score from -0.4 to -0.2 (8):
Arrdc3, Bcl6, Fgf10, Kcnk10, Neurog2, Nipbl, Qtman, Thnsl2

Score weaker than -0.2, or not scored (6):
- Frmpd3 (FERM and PDZ domain containing 3)
- Nol7 (nucleolar protein 7)
- Nop9 (NOP9 nucleolar protein)
- Dyrk2 (dual-specificity tyrosine phosphorylation regulated kinase 2)
- Rimklb (ribosomal modification protein rimK-like family member B)
- Nudcd3 (NudC domain containing 3)
